A KEGG organism pathway
Organism: Pyrobaculum oguniense (Prokaryotes > Archaea > Thermoproteota > Pyrobaculum)
Genes are placed on KEGG's reference pathway by orthology. The organism may not use every step.

Reactions
* 1-Hydroxymethylnaphthalene => 1-Naphthaldehyde. 1-Hydroxymethylnaphthalene + NAD+ <=> 1-Naphthaldehyde + NADH + H+ (R06917, EC 1.1.1.1). Catalysed by alcohol dehydrogenase, propanol-preferring: Pogu_2006, Pogu_2670.
* (2-Naphthyl)methanol => 2-Naphthaldehyde. (2-Naphthyl)methanol + NAD+ <=> 2-Naphthaldehyde + NADH + H+ (R06927, EC 1.1.1.1). Catalysed by alcohol dehydrogenase, propanol-preferring: Pogu_2006, Pogu_2670.

The pathway described above: Naphthalene degradation - Pyrobaculum oguniense
KEGG pathway pog00626
Class: Metabolism > Xenobiotics biodegradation and metabolism
